Organism: Calamus simplicifolius
Source: MapMan bin assignment (PLAZA 5.0)

Genes assigned to this bin (2):
- CALSI_Maker00033091
- CALSI_Maker00039646

MapMan bin: Amino acid metabolism > biosynthesis > shikimate family > tryptophan > anthranilate phosphoribosyltransferase
Identifier: 4.1.5.3.2
Parent bin: Amino acid metabolism > biosynthesis > shikimate family > tryptophan
